# Protein translocation > chloroplast > thylakoid membrane SRP insertion system > stromal sorting factor (STIC2)

Organism: Saccharum spontaneum
Source: MapMan bin assignment (PLAZA 5.0)

Genes assigned to this bin (4):
Sspon.04G0016910-1A, Sspon.04G0016910-2B, Sspon.04G0016910-3C, Sspon.04G0016910-4D

Identifier: 23.1.7.2
Parent bin: Protein translocation > chloroplast > thylakoid membrane SRP insertion system
